Organism: Marchantia polymorpha
Source: MapMan bin assignment (PLAZA 5.0)

Genes assigned to this bin (1):
- Mapoly0007s0066

MapMan bin: DNA damage response > homologous recombination repair (HR) > Smc5-Smc6 complex > NSE2-SMC5-SMC6 subcomplex > component SMC5
Identifier: 14.3.6.1.1
Parent bin: DNA damage response > homologous recombination repair (HR) > Smc5-Smc6 complex > NSE2-SMC5-SMC6 subcomplex
